Organism: Dryobates pubescens. Proteins placed by automatic annotation (unreviewed entries).

Sub-pathway: L-homocysteine from S-adenosyl-L-homocysteine
Step 1 of 1: adenosylhomocysteinase (EC 3.13.2.1). Genes: N307_02580 (A0A093GMC1)
  S-adenosyl-L-homocysteine + H2O = L-homocysteine + adenosine [RHEA:21708]

Pathway: L-homocysteine biosynthesis (amino-acid biosynthesis) in Dryobates pubescens.
